MapMan bin: Vesicle trafficking > post-Golgi trafficking > clathrin coated vesicle (CCV) machinery > CCV accessory factor activities > clathrin assembly protein (PICALM9)
Species: Tripterygium wilfordii
Database: MapMan bin assignment (PLAZA 5.0)
Identifier: 22.3.1.8.5
Parent bin: Vesicle trafficking > post-Golgi trafficking > clathrin coated vesicle (CCV) machinery > CCV accessory factor activities

Genes assigned to this bin (2):
- TWI53G0385
- TWI74G0327
